Clusters of the STRING functional association network
Organism: Parabacteroides merdae

Mixed, incl. Prolyl oligopeptidase family, and Dipeptidase: CUO39767.1, ptpA_1, CUO51982.1, pepDA_2, CUO90313.1, CUO95436.1, CUO95472.1, CUO95581.1, ptpA_4, tri1_1, CUP11437.1, tri1_2, CUP18045.1, CUP18078.1, resA_4, CUP18152.1, CUP18189.1, CUP24838.1, oar, CUP24943.1, CUP24980.1, CUP36440.1, pepDA_3, CUP55074.1, CUP55109.1, CUP61745.1, ptpA_7, CUP61872.1, ptpA_8
Mixed, incl. Prolyl oligopeptidase family, and Dipeptidase: CUO39767.1, ptpA_1, CUO51982.1, pepDA_2, CUO90313.1, CUO95436.1, CUO95472.1, CUO95581.1, ptpA_4, tri1_1, CUP11437.1, tri1_2, CUP24838.1, oar, CUP24943.1, CUP24980.1, CUP36440.1, pepDA_3, CUP61745.1, ptpA_7, CUP61872.1, ptpA_8
Mixed, incl. Prolyl oligopeptidase family, and Dipeptidase: CUO39767.1, ptpA_1, pepDA_2, CUO90313.1, CUO95436.1, CUO95472.1, CUO95581.1, ptpA_4, tri1_1, CUP11437.1, tri1_2, CUP36440.1, pepDA_3, ptpA_8
Tricorn protease C1 domain, and Dipeptidyl peptidase IV (DPP IV) N-terminal region: CUO95436.1, CUO95581.1, ptpA_4, tri1_1, tri1_2, ptpA_8
Mixed, incl. Dipeptidase, and Sporulation-like domain superfamily: CUO39767.1, ptpA_1, pepDA_2, CUO90313.1, CUP36440.1, pepDA_3
Mixed, incl. Ribbon-helix-helix, and Prohibitin homologues: CUO51982.1, CUP24838.1, oar, CUP24943.1, CUP24980.1
Mixed, incl. PHP domain, and Steroid degradation: CUP18045.1, CUP18078.1, resA_4, CUP18152.1, CUP18189.1, CUP55074.1
Helix_turn_helix, arabinose operon control protein, and LytTr DNA-binding domain: btr_1, araC_1, CUO50123.1, CUO50157.1, btr_2, CUO67670.1, CUO67841.1, tetD, CUO67919.1, CUO67947.1, CUO67977.1, CUO69897.1, araC_2, soxS, btr_3, rhaR, btr_4, CUP05637.1, adaA_1, araC_3, iolG_6, CUP45229.1, lytR, btr_5, ypdC, yehT_1, ypdA, araC_4, adaA_2, rhaS_2, yehU, yehT_2, btr_7, btr_8
Helix_turn_helix, arabinose operon control protein: btr_1, araC_1, CUO50123.1, CUO50157.1, btr_2, CUO67670.1, CUO67841.1, tetD, CUO67919.1, CUO67947.1, CUO67977.1, soxS, btr_3, rhaR, btr_4, CUP05637.1, adaA_1, araC_3, btr_5, ypdC, araC_4, adaA_2, rhaS_2, btr_7, btr_8
Helix_turn_helix, arabinose operon control protein: btr_1, araC_1, CUO50123.1, CUO50157.1, btr_2, tetD, soxS, btr_3, rhaR, btr_4, CUP05637.1, adaA_1, araC_3, btr_5, ypdC, araC_4, adaA_2, rhaS_2, btr_7, btr_8
Helix_turn_helix, arabinose operon control protein: btr_1, araC_1, tetD, btr_3, rhaR, btr_4, araC_3, btr_5, ypdC, araC_4, adaA_2, rhaS_2, btr_7, btr_8
Transcription regulator HTH, AraC- type, and Helix_turn_helix, arabinose operon control protein: araC_1, btr_3, rhaR, araC_3, btr_5, btr_7
Tryptophan biosynthesis, and Peptidase C26: trpB_2, trpE, trpG, trpD2, trpC, trpF, trpA
Antibiotic biosynthesis monooxygenase, and Benzoate degradation: CUO67670.1, CUO67841.1, CUO67919.1, CUO67947.1, CUO67977.1
LytTr DNA-binding domain, and Histidine kinase: iolG_6, CUP45229.1, lytR, yehT_1, ypdA, yehU, yehT_2
Mixed, incl. Aldo/keto reductase family, and FMN binding: rbr3A, yghZ, tas, xynZ_1, pdxK, corA_1, CUO50056.1, CUO50092.1, CUO54711.1, CUO54759.1, ywqN_1, CUO54871.1, CUO54899.1, flr_1, CUO60995.1, CUO70710.1, tatC2, tatA, ywqN_2, yvgN, CUO70958.1, iolS_3, CUO71025.1, CUO71054.1, flr_2, CUO71127.1, CUO71160.1, iolS_4, lacA, CUO71278.1, iolS_5, CUO71349.1, gloA, CUP04411.1, CUP42579.1
Mixed, incl. Aldo/keto reductase family, and Flavodoxin: yghZ, tas, xynZ_1, pdxK, CUO70710.1, tatC2, tatA, ywqN_2, yvgN, CUO70958.1, iolS_3, CUO71025.1, CUO71054.1, flr_2, CUO71127.1, CUO71160.1, iolS_4, lacA, CUO71278.1, iolS_5, CUO71349.1, CUP42579.1
Mixed, incl. Aldo/keto reductase family, and Flavodoxin: CUO70710.1, tatC2, tatA, ywqN_2, yvgN, CUO70958.1, iolS_3, CUO71025.1, CUO71054.1, flr_2, CUO71127.1, CUO71160.1, iolS_4, lacA, CUO71278.1, iolS_5, CUO71349.1
Mixed, incl. Aldo/keto reductase family, and Flavodoxin: yvgN, CUO70958.1, iolS_3, CUO71025.1, CUO71054.1, flr_2, CUO71127.1, CUO71160.1, iolS_4, lacA, CUO71278.1
Mixed, incl. Flavodoxin, and Flavin reductase like domain: CUO71054.1, flr_2, CUO71127.1, CUO71160.1, iolS_4, CUO71278.1
Mixed, incl. FMN binding, and Rubrerythrin: rbr3A, corA_1, CUO50056.1, CUO50092.1, CUO54711.1, CUO54759.1, ywqN_1, CUO54871.1, CUO54899.1, flr_1, CUO60995.1, gloA, CUP04411.1
Mixed, incl. CorA, cytoplasmic domain, and Lactone catabolic process: corA_1, CUO50056.1, CUO50092.1, gloA, CUP04411.1
Mixed, incl. Flavin reductase like domain, and Flavoprotein-like superfamily: CUO54711.1, CUO54759.1, ywqN_1, CUO54871.1, CUO54899.1, flr_1
Mixed, incl. UvrD/REP helicase N-terminal domain, and Suppression of phagosomal maturation: CUO46748.1, CUO46782.1, glxK, CUO52674.1, CUO52705.1, ykgB, CUP52584.1, ydhC, CUP52663.1, CUP52690.1, dps, oxyR, CUP79280.1, CUP79312.1, helD_1, helD_2
Mixed, incl. UvrD/REP helicase N-terminal domain, and FMN-binding split barrel: CUO46748.1, CUO46782.1, glxK, CUP79280.1, CUP79312.1, helD_1, helD_2
Mixed, incl. Ferritin/DPS protein domain, and LysR substrate binding domain: CUO52674.1, CUO52705.1, ykgB, dps, oxyR
Histidine biosynthetic process: hisB, hisC, hisD, hisG, hisE
Mixed, incl. Acetyltransferase (GNAT) domain, and Nucleoside bisphosphate metabolic process: CUO50377.1, CUO50411.1, CUO50443.1, ydaF_2, CUO50514.1, CUO50558.1, CUO50589.1, CUO54441.1, CUO97986.1, CUP25284.1, CUP25324.1, yjaB, tag, CUP70767.1, CUP70858.1, CUP70903.1, yiaD_2, CUP70985.1, CUP71085.1
Mixed, incl. N-acetyltransferase activity, and Vicinal oxygen chelate (VOC) domain: CUO50377.1, CUO50411.1, CUO50443.1, ydaF_2, CUO50514.1, CUO50558.1, CUO50589.1, CUO54441.1, CUO97986.1, yjaB, tag, CUP70903.1
Mixed, incl. Protein of unknown function (DUF3795), and Glyoxalase/Bleomycin resistance protein/Dioxygenase superfamily: CUO50377.1, CUO50411.1, CUO50443.1, CUO50514.1, CUO50558.1, CUO50589.1
Mixed, incl. Acetyltransferase (GNAT) domain, and Vicinal oxygen chelate (VOC) domain: ydaF_2, CUO54441.1, CUO97986.1, yjaB, tag, CUP70903.1
Mixed, incl. Glycine zipper, and GNAT domain: CUP70767.1, CUP70858.1, yiaD_2, CUP70985.1, CUP71085.1
Mostly uncharacterized, incl. Iron-sulfur cluster assembly, and Potassium ion transport: CUO36289.1, CUO39997.1, mexR, CUO41145.1, CUO41252.1, yadS, ansA_1, CUO45911.1, clcA_1, CUO49519.1, CUO49807.1, CUO49842.1, CUO49875.1, CUO49916.1, CUO51369.1, ansA_2, paaK_1, CUO52457.1, putP, CUO61780.1, CUO61820.1, paaK_2, CUO82260.1, paaI, CUO90013.1, sufB, sufC, sufD, sufS, sufE, ywaD, CUO98756.1, mleN, sstT, dsbE, CUP12787.1, CUP12824.1, CUP12870.1, CUP14593.1, dcuA, CUP45570.1, CUP45614.1, moeB, CUP45827.1, CUP70814.1, gadC, CUP76075.1, glsA1, gadB, CUP76160.1, CUP76193.1, CUP76230.1, sigV_4, CUP76300.1, CUP76329.1, CUP80296.1, aspT, CUP82157.1, CUP82188.1
Mixed, incl. Predicted Permease Membrane Region, and Alanine, aspartate and glutamate metabolism: CUO36289.1, CUO39997.1, mexR, CUO41145.1, CUO41252.1, yadS, ansA_1, CUO45911.1, CUO49807.1, CUO49842.1, CUO49875.1, CUO49916.1, CUO51369.1, ansA_2, CUP14593.1, dcuA, CUP70814.1, gadC, CUP76075.1, glsA1, gadB, CUP76160.1, CUP76193.1, CUP76230.1, sigV_4, CUP76300.1, CUP76329.1, CUP80296.1, aspT, CUP82157.1, CUP82188.1
Mostly uncharacterized, incl. Domain of unknown function (DUF4252), and Ion channel: CUO36289.1, CUO49807.1, CUO49842.1, CUO49875.1, CUO49916.1, CUP70814.1, gadC, CUP76075.1, glsA1, gadB, CUP76160.1, CUP76193.1, CUP76230.1, sigV_4, CUP76300.1, CUP76329.1, CUP82157.1, CUP82188.1
Mixed, incl. Domain of unknown function (DUF4252), and Ion channel: CUO36289.1, CUP70814.1, gadC, CUP76075.1, glsA1, gadB, CUP76160.1, CUP76193.1, CUP76230.1, sigV_4, CUP76300.1, CUP76329.1
Mixed, incl. Ion channel, and Domain of unknown function DUF4136: CUO36289.1, CUP70814.1, CUP76075.1, CUP76160.1, CUP76193.1
Mixed, incl. Predicted Permease Membrane Region, and Asparaginase activity: CUO39997.1, mexR, CUO41145.1, CUO41252.1, CUO51369.1, ansA_2, CUP14593.1, dcuA, CUP80296.1, aspT
Predicted Permease Membrane Region, and Organic anion transport: CUO39997.1, CUP14593.1, dcuA, CUP80296.1, aspT
Mixed, incl. Iron-sulfur cluster assembly, and Ligase activity, forming carbon-sulfur bonds: clcA_1, CUO49519.1, paaK_1, CUO52457.1, putP, CUO61780.1, CUO61820.1, paaK_2, CUO82260.1, paaI, CUO90013.1, sufB, sufC, sufD, sufS, sufE, ywaD, CUO98756.1, mleN, sstT, dsbE, CUP12787.1, CUP12824.1, CUP12870.1, CUP45570.1, CUP45614.1, moeB, CUP45827.1
